Organism: Staphylococcus carnosus subsp. carnosus TM300. Proteins placed by automatic annotation (unreviewed entries).

Sub-pathway: D-glyceraldehyde 3-phosphate and glycerone phosphate from D-glucose
Step 2 of 4: glucose-6-phosphate isomerase (EC 5.3.1.9). Genes: pgiA (Sca_0570, B9DIU5)
  alpha-D-glucose 6-phosphate = beta-D-fructose 6-phosphate [RHEA:11816]
Step 4 of 4: fructose-bisphosphate aldolase (EC 4.1.2.13). Genes: fbaA (Sca_1628, B9DMD8)
  beta-D-fructose 1,6-bisphosphate = D-glyceraldehyde 3-phosphate + dihydroxyacetone phosphate [RHEA:14729]

Sub-pathway: D-glyceraldehyde 3-phosphate from glycerone phosphate
Step 1 of 1: triose-phosphate isomerase (EC 5.3.1.1). Genes: tpiA (Sca_0426, B9DJJ7)
  D-glyceraldehyde 3-phosphate = dihydroxyacetone phosphate [RHEA:18585]

Sub-pathway: pyruvate from D-glyceraldehyde 3-phosphate
Step 3 of 5: phosphoglycerate mutase (2,3-diphosphoglycerate-dependent) (EC 5.4.2.11); phosphoglycerate mutase (2,3-diphosphoglycerate-independent) (EC 5.4.2.12). Genes: gpmI (Sca_0427, B9DJJ8)
  (2R)-2-phosphoglycerate = (2R)-3-phosphoglycerate [RHEA:15901]
Step 5 of 5: pyruvate kinase (EC 2.7.1.40). Genes: pykA (Sca_1303, B9DNA6)
  pyruvate + ATP = phosphoenolpyruvate + ADP + H(+) [RHEA:18157]

Pathway: glycolysis (carbohydrate degradation) in Staphylococcus carnosus subsp. carnosus TM300.
